Protein homeostasis > autophagy > initiation complex > accessory component ATG13
Avicennia marina, MapMan bin assignment (PLAZA 5.0)

Identifier: 19.3.1.2
Parent bin: Protein homeostasis > autophagy > initiation complex

Genes assigned to this bin (2):
- MSTRG.2682
- MSTRG.26950
